Metabolic network seed_Seed100226_1 of Streptomyces coelicolor (strain ATCC BAA-471 / A3(2) / M145): one group of reactions.

- 2-Phospho-4-(cytidine 5'-diphospho)-2-C-methyl-D-erythritol CMP-lyase (cyclizing) (rxn03910): CMP + 2-C-methyl-D-erythritol 2,4-cyclic diphosphate <=> 4-CDP-2-C-methyl-D-erythritol 2-phosphate [cytoplasm]. Genes: peg.4190
- ATP diphosphate-lyase (cyclizing; 3',5'-cyclic-AMP-forming) (rxn00065): ATP => diphosphate + 3',5'-cyclic AMP [cytoplasm]. Genes: peg.3800 or peg.4883

Group: Lyases: phosphorus-oxygen lyases (EC 4.6)
